Dimethylallyl diphosphate biosynthesis in Micromonospora rhizosphaerae

Class: Isoprenoid biosynthesis. Proteins placed by automatic annotation (unreviewed entries).

Sub-pathway: dimethylallyl diphosphate from (2E)-4-hydroxy-3-methylbutenyl diphosphate
Step 1 of 1: 4-hydroxy-3-methylbut-2-enyl diphosphate reductase (EC 1.17.7.4). Genes: ispH (GA0070624_1694, A0A1C6RPS8)
  dimethylallyl diphosphate + 2 oxidized [2Fe-2S]-[ferredoxin] + H2O = (2E)-4-hydroxy-3-methylbut-2-enyl diphosphate + 2 reduced [2Fe-2S]-[ferredoxin] + 2 H(+) [RHEA:24825]
  isopentenyl diphosphate + 2 oxidized [2Fe-2S]-[ferredoxin] + H2O = (2E)-4-hydroxy-3-methylbut-2-enyl diphosphate + 2 reduced [2Fe-2S]-[ferredoxin] + 2 H(+) [RHEA:24488]

Sub-pathway: dimethylallyl diphosphate from isopentenyl diphosphate
Step 1 of 1: isopentenyl-diphosphate Delta-isomerase (EC 5.3.3.2). Genes: idi (GA0070624_1118, A0A1C6RI95)
  isopentenyl diphosphate = dimethylallyl diphosphate [RHEA:23284]
